Molybdopterin biosynthesis in Gramella jeungdoensis

Class: Cofactor biosynthesis. Proteins placed by automatic annotation (unreviewed entries).

Member: molybdopterin molybdotransferase (EC 2.10.1.1). Genes: E2488_14095 (A0A4Y8APW1)
  adenylyl-molybdopterin + molybdate = Mo-molybdopterin + AMP + H(+) [RHEA:35047]
Member: GTP 3',8-cyclase (EC 4.1.99.22). Genes: moaA (E2488_14100, A0A4Y8APN8)
  GTP + AH2 + S-adenosyl-L-methionine = (8S)-3',8-cyclo-7,8-dihydroguanosine 5'-triphosphate + 5'-deoxyadenosine + L-methionine + A + H(+) [RHEA:49576]
Member: cyclic pyranopterin monophosphate synthase (EC 4.6.1.17). Genes: moaC (E2488_14090, A0A4Y8AQZ0)
  (8S)-3',8-cyclo-7,8-dihydroguanosine 5'-triphosphate = cyclic pyranopterin phosphate + diphosphate [RHEA:49580]
Other members. Genes: moaD (E2488_14060, A0A4Y8APR4)
